# O-Antigen nucleotide sugar biosynthesis - Pontibacter sp. SGAir0037
KEGG pathway pont00541
Organism: Pontibacter sp. SGAir0037 (Prokaryotes > Bacteria > Bacteroidota > Pontibacter)
Derived from the reference map by orthology, which does not show that the pathway is active here.
Only part of this genome's gene assignments is listed here.
Class: Metabolism > Glycan biosynthesis and metabolism

ADP-LDmanHep biosynthesis, sedoheptulose-7P => ADP-LDmanHep (module M00064, complete in this genome)
(1) Sedoheptulose 7-phosphate => D-glycero-beta-D-manno-Heptose 7-phosphate. Reaction R05645.
(2) D-glycero-beta-D-manno-Heptose 7-phosphate => D-glycero-beta-D-manno-Heptose 1,7-bisphosphate. ATP + D-glycero-beta-D-manno-Heptose 7-phosphate <=> ADP + D-glycero-beta-D-manno-Heptose 1,7-bisphosphate (R05646, EC 2.7.1.167). Catalysed by D-glycero-beta-D-manno-heptose-7-phosphate kinase: C1N53_01005.
(3) D-glycero-beta-D-manno-Heptose 1,7-bisphosphate => D-glycero-beta-D-manno-Heptose 1-phosphate. Reaction R05647.
(4) D-glycero-beta-D-manno-Heptose 1-phosphate => ADP-D-glycero-beta-D-manno-heptose. ATP + D-glycero-beta-D-manno-Heptose 1-phosphate <=> Diphosphate + ADP-D-glycero-beta-D-manno-heptose (R05644, EC 2.7.7.70). Catalysed by D-glycero-beta-D-manno-heptose 1-phosphate adenylyltransferase: rfaE2 (C1N53_17975).
(5) ADP-D-glycero-beta-D-manno-heptose <=> ADP-L-glycero-beta-D-manno-heptose (R05176, EC 5.1.3.20). Catalysed by ADP-L-glycero-D-manno-heptose 6-epimerase: rfaD (C1N53_00720).

CMP-KDO biosynthesis, ribulose-5P => CMP-KDO (module M00063, complete in this genome)
(1) D-Ribulose 5-phosphate <=> D-Arabinose 5-phosphate. Reaction R01530.
(2) D-Arabinose 5-phosphate => 3-Deoxy-D-manno-octulosonate 8-phosphate. 3-Deoxy-D-manno-octulosonate 8-phosphate + Orthophosphate <=> Phosphoenolpyruvate + D-Arabinose 5-phosphate + H2O (R03254, EC 2.5.1.55). Catalysed by 2-dehydro-3-deoxyphosphooctonate aldolase (KDO 8-P synthase): kdsA (C1N53_02880).
(3) 3-Deoxy-D-manno-octulosonate 8-phosphate => 3-Deoxy-D-manno-octulosonate. Reaction R03350.
(4) 3-Deoxy-D-manno-octulosonate => CMP-3-deoxy-D-manno-octulosonate. CTP + 3-Deoxy-D-manno-octulosonate <=> Diphosphate + CMP-3-deoxy-D-manno-octulosonate (R03351, EC 2.7.7.38). Catalysed by 3-deoxy-manno-octulosonate cytidylyltransferase (CMP-KDO synthetase): kdsB (C1N53_05130).

Further reactions
* UDP-N-acetyl-alpha-D-glucosamine => UDP-2-acetamido-2,6-dideoxy-beta-L-arabino-hexos-4-ulose. UDP-N-acetyl-alpha-D-glucosamine <=> UDP-2-acetamido-2,6-dideoxy-beta-L-arabino-hexos-4-ulose + H2O (R09697, EC 4.2.1.115). Catalysed by UDP-N-acetylglucosamine 4,6-dehydratase: pseB (C1N53_12000).
* D-Glucose 1-phosphate <=> CDP-glucose. CTP + D-Glucose 1-phosphate <=> Diphosphate + CDP-glucose (R00956, EC 2.7.7.33). Catalysed by glucose-1-phosphate cytidylyltransferase: rfbF (C1N53_11075).
* dTDP-4-oxo-6-deoxy-D-glucose <=> dTDP-4-dehydro-beta-L-rhamnose (R06514, EC 5.1.3.13). Catalysed by dTDP-4-dehydrorhamnose 3,5-epimerase: rfbC (C1N53_00470), rfbC (C1N53_11065), rfbC (C1N53_16280).
* GDP-mannose => GDP-4-dehydro-6-deoxy-D-mannose. GDP-mannose <=> GDP-4-dehydro-6-deoxy-D-mannose + H2O (R00888, EC 4.2.1.47). Catalysed by GDPmannose 4,6-dehydratase: gmd (C1N53_07420).

Modules complete in this genome
* CMP-KDO biosynthesis, ribulose-5P => CMP-KDO (M00063)
* ADP-LDmanHep biosynthesis, sedoheptulose-7P => ADP-LDmanHep (M00064)
* dTDP-L-Rha biosynthesis, Glc-1P => dTDP-L-Rha (M00793)
